Organism: Rhodopirellula baltica SH 1, genome GCF_000196115.1 (Planctomycetota); 21 of 21 orthologous groups of one pathway present.

- RpsA, Ribosomal protein S1 (COG0539): RB_RS03935 (WP_007326414.1, 560 aa), RB_RS05020 (WP_007324371.1, 598 aa)
- RpsB, Ribosomal protein S2 (COG0052): RB_RS21995 (WP_011122857.1, 260 aa)
- RpsC, Ribosomal protein S3 (COG0092): RB_RS16000 (WP_007326802.1, 236 aa)
- RpsD, Ribosomal protein S4 or related protein (COG0522): RB_RS02460 (WP_231846140.1, 202 aa)
- RpsE, Ribosomal protein S5 (COG0098): RB_RS16055 (WP_007326813.1, 177 aa)
- RpsF, Ribosomal protein S6 (COG0360): RB_RS20365 (WP_007324824.1, 140 aa)
- RpsG, Ribosomal protein S7 (COG0049): RB_RS15940 (WP_007326864.1, 157 aa)
- RpsH, Ribosomal protein S8 (COG0096): RB_RS16040 (WP_007326810.1, 133 aa)
- RpsI, Ribosomal protein S9 (COG0103): RB_RS21630 (WP_011122781.1, 137 aa)
- RpsJ, Ribosomal protein S10 (COG0051): RB_RS15965 (WP_007326795.1, 108 aa)
- RpsK, Ribosomal protein S11 (COG0100): RB_RS26295 (WP_007328401.1, 127 aa)
- RpsL, Ribosomal protein S12 (COG0048): RB_RS15935 (WP_007326865.1, 121 aa)
- RpsM, Ribosomal protein S13 (COG0099): RB_RS26290 (WP_011123828.1, 127 aa)
- RpsN, Ribosomal protein S14 (COG0199): RB_RS16035 (WP_007326809.1, 61 aa)
- RpsO, Ribosomal protein S15P/S13E (COG0184): RB_RS11780 (WP_007329975.1, 89 aa)
- RpsP, Ribosomal protein S16 (COG0228): RB_RS28370 (WP_315850120.1, 140 aa)
- RpsQ, Ribosomal protein S17 (COG0186): RB7849 (WP_011121607.1, 108 aa)
- RpsR, Ribosomal protein S18 (COG0238): RB_RS28160 (WP_231845729.1, 92 aa)
- RpsS, Ribosomal protein S19 (COG0185): RB_RS15990 (WP_007326800.1, 89 aa)
- RpsT, Ribosomal protein S20 (COG0268): RB_RS14340 (WP_007326150.1, 90 aa)
- RpsU, Ribosomal protein S21 (COG0828): RB_RS00540 (WP_007338941.1, 64 aa)

Pathway or system: Ribosome 30S subunit.
